Cobalamine/B12 biosynthesis in Agromyces aureus AR33

Genome GCF_001660485.1 (Actinomycetota); 2 of 24 orthologous groups present.

- CysG, Uroporphyrinogen-III C-methyltransferase (COG0007; EC 2.1.1.107): ATC03_RS08450 (WP_084003391.1, 267 aa), ATC03_RS19040 (WP_084003635.1, 292 aa)
- SirB, Sirohydrochlorin ferrochelatase (COG2138; EC 4.99.1.3): ATC03_RS08425 (WP_227820262.1, 233 aa), ATC03_RS19015 (WP_067880631.1, 291 aa)
Not found in this genome: CobF (COG2243), CobJ (COG1010), CobM (COG2875), CobK (COG2099), CobL (COG2241), CobL (COG2242), CobH (COG2082), CobB (COG1797), CobN (COG1429), CobT2 (COG4547), BtuR (COG2109), PduO (COG2096), CobQ (COG1492), CbiB (COG1270), CobY (COG2266), CobU (COG2087), CobS (COG0368), CbiK (COG4822), CbiG (COG2073), CbiD (COG1903), CobT (COG2038), CbiZ (COG1865)
